FAD biosynthesis in Thermotoga maritima MSB8

Class: Cofactor biosynthesis. Proteins placed by automatic annotation (unreviewed entries).

Sub-pathway: FAD from FMN
Step 1 of 1: FAD synthase (EC 2.7.7.2); riboflavin kinase (EC 2.7.1.26). Genes: TM_0857 (Q9WZW1)
  FMN + ATP + H(+) = FAD + diphosphate [RHEA:17237]
  riboflavin + ATP = FMN + ADP + H(+) [RHEA:14357]
